Yersinia pestis CO92: enzymatic reactions outside pathways, EC 3.6

Source: YPES214092Cyc

Reactions:
- dGTP + H2O => H+ + dGMP + diphosphate (EC 3.6.1.19; RXN0-385)
   enzyme: nucleoside triphosphate pyrophosphohydrolase, encoded by mazG (YPO3378)
- GTP + H2O => H+ + GDP + phosphate (EC 3.6.5.1, 3.6.5.2, 3.6.5.3, 3.6.5.4, 3.6.5.5, 3.6.5.6; RXN0-5462)
   enzyme: GTPase HflX, encoded by hflX (YPO0374)
   enzyme: GTPase ObgE, encoded by obgE (YPO3509)
   enzyme: elongation factor Tu, encoded by tuf (YPO3754), tuf (YPO0203)
   enzyme: GTPase, encoded by bipA (YPO0026)
- UTP + H2O <=> UMP + diphosphate + H+ (EC 3.6.1.19; RXN-14139)
   enzyme: nucleoside triphosphate pyrophosphohydrolase, encoded by mazG (YPO3378)
- long chain polyphosphate + H2O <=> long chain polyphosphate + phosphate (EC 3.6.1.11; EXOPOLYPHOSPHATASE-RXN)
   enzyme: exopolyphosphatase, encoded by ppx (YPO2837)
- dTTP + H2O <=> H+ + dTMP + diphosphate (EC 3.6.1.19; RXN0-5107)
   enzyme: nucleoside triphosphate pyrophosphohydrolase, encoded by mazG (YPO3378)
- di-trans,octa-cis-undecaprenyl diphosphate + H2O <=> H+ + di-trans,octa-cis-undecaprenyl phosphate + phosphate (EC 3.6.1.27; UNDECAPRENYL-DIPHOSPHATASE-RXN)
   enzyme: undecaprenyl pyrophosphate phosphatase, encoded by uppP (YPO0649), YPO1324
- a double-helix DNA + ATP + H2O => an unwound double-stranded DNA + ADP + phosphate + H+ (EC 3.6.4.12; RXN-11135)
   enzyme: DNA helicase IV, encoded by helD (YPO1440)
- ITP + H2O <=> H+ + IMP + diphosphate (EC 3.6.1.19; RXN0-6382)
   enzyme: nucleoside triphosphate pyrophosphohydrolase, encoded by mazG (YPO3378)
- H2O + diphosphate => H+ + 2 phosphate (EC 3.6.1.1; INORGPYROPHOSPHAT-RXN)
   enzyme: inorganic pyrophosphatase, encoded by ppa (YPO3521)
- H2O + ATP => H+ + phosphate + ADP (EC 3.6.1.15; ADENOSINETRIPHOSPHATASE-RXN)
   enzyme: regulatory ATPase RavA, encoded by YPO0005
   enzyme: ATPase, encoded by YPO1523, YPO0369
   enzyme: ATPase subunit of ATP-dependent protease, encoded by YPO1471
- a nucleoside triphosphate + H2O => a nucleoside 5'-monophosphate + diphosphate + H+ (EC 3.6.1.19; 3.6.1.19-RXN)
   enzyme: nucleoside triphosphate pyrophosphohydrolase, encoded by mazG (YPO3378), mutT (YPO0565)
- ADP-D-ribose + H2O <=> AMP + D-ribofuranose 5-phosphate + 2 H+ (EC 3.6.1.53; RXN0-1441)
   enzyme: ADP-ribose pyrophosphatase, encoded by nudF (YPO0664)
   enzyme: ADP-ribose diphosphatase NudE, encoded by nudE (YPO0144)
- H2O + an acyl phosphate <=> phosphate + a carboxylate + H+ (EC 3.6.1.7; ACYLPHOSPHATASE-RXN)
   enzyme: acylphosphatase, encoded by YPO1446
- CTP + H2O => H+ + CMP + diphosphate (EC 3.6.1.65; RXN0-383)
   enzyme: nucleoside triphosphate pyrophosphohydrolase, encoded by mazG (YPO3378)
- a CDP-diacylglycerol + H2O <=> a 1,2-diacyl-sn-glycerol 3-phosphate + CMP + 2 H+ (EC 3.6.1.26; CDPDIGLYPYPHOSPHA-RXN)
   enzyme: CDP-diacylglycerol pyrophosphatase, encoded by cdh (YPO3986)
- NADH + H2O <=> 2 H+ + NMNH + AMP (EC 3.6.1.9; RXN0-4401)
   enzyme: NADH pyrophosphatase, encoded by nudC (YPO3736)
- dATP + H2O <=> H+ + dAMP + diphosphate (EC 3.6.1.19; RXN0-384)
   enzyme: nucleoside triphosphate pyrophosphohydrolase, encoded by mazG (YPO3378)
   enzyme: dATP pyrophosphohydrolase, encoded by ntpA (YPO2054)
- GTP + H2O => GMP + diphosphate + H+ (EC 3.6.1.19; RXN-14140)
   enzyme: nucleoside triphosphate pyrophosphohydrolase, encoded by mazG (YPO3378)
- H2O + 5',5'''-diadenosine tetraphosphate <=> 2 H+ + 2 ADP (EC 3.6.1.41; 3.6.1.41-RXN)
   enzyme: diadenosine tetraphosphatase, encoded by apaH (YPO0490)
